N(7)-methylguanine-tRNA biosynthesis in Lacibacter sediminis

Class: tRNA modification. Proteins placed by automatic annotation (unreviewed entries).

Member: tRNA (guanine(46)-N(7))-methyltransferase (EC 2.1.1.33). Genes: trmB (H4075_20895, A0A7G5XG83)
  guanosine(46) in tRNA + S-adenosyl-L-methionine = N(7)-methylguanosine(46) in tRNA + S-adenosyl-L-homocysteine [RHEA:42708]
